Actinobacillus pleuropneumoniae APP5
====================================

Carbohydrate-active enzymes of this genome, by CAZy family (locus or protein name [GenBank protein]).
Taxonomy ID: 715
Lineage: cellular organisms; Bacteria; Pseudomonadati; Pseudomonadota; Gammaproteobacteria; Pasteurellales; Pasteurellaceae; Actinobacillus
Glycoside Hydrolases (GH) in 15 proteins; GlycosylTransferases (GT) in 37 proteins; Carbohydrate Esterases (CE) in 3 proteins; Carbohydrate-Binding Modules (CBM) in 7 proteins

GH2
  IOD66_02985 [UPK78800.1]
GH3
  IOD66_02425 (NagZ) [UPK78697.1]
GH20
  IOD66_02505 [UPK78712.1]
GH23
  IOD66_01020 (MltF) [UPK78442.1]
  IOD66_04630 [UPK79100.1]
GH31
  IOD66_02865 (fragment) [UPK79280.1]
GH32
  IOD66_11195 [UPK78263.1]
GH77
  IOD66_01740 (MalQ) [UPK78569.1]
GH102
  IOD66_03910 (MltA) [UPK78968.1]
GH103
  IOD66_04825 [UPK79137.1]
GHnc
  IOD66_00175 [UPK78311.1]
  IOD66_08760 (MltG) [UPK77826.1]
GT2
  IOD66_07785 [UPK77658.1]
  IOD66_02845 [UPK78775.1]
  IOD66_02840 [UPK78774.1]
  IOD66_07800 [UPK77661.1]
  IOD66_08810 [UPK77836.1]
  IOD66_05730 [UPK77272.1]
GT4
  IOD66_09730 [UPK78006.1]
  IOD66_09995 [UPK78055.1]
GT5
  IOD66_06085 (GlgA) [UPK77341.1]
GT9
  IOD66_08105 (WaaF) [UPK77721.1]
  IOD66_06925 [UPK77496.1]
  IOD66_05720 [UPK77270.1]
  IOD66_08110 (RfaC) [UPK79308.1]
  IOD66_03060 [UPK78812.1]
GT19
  IOD66_00035 (LpxB) [UPK78283.1]
GT25
  IOD66_03055 [UPK78811.1]
  IOD66_02830 [UPK78772.1]
  IOD66_02385 (fragment) [UPK78689.1]
  IOD66_02390 (fragment) [UPK78690.1]
GT26
  IOD66_10195 (RffM) [UPK78091.1]
GT28
  IOD66_00090 (MurG) [UPK78294.1]
GT30
  IOD66_02320 (WaaA) [UPK78676.1]
GT32
  IOD66_10335 [UPK78109.1]
GT35
  IOD66_01780 (GlgP) [UPK78577.1]
  IOD66_06080 [UPK77340.1]
GT41
  IOD66_09725 [UPK78005.1]
GT51
  IOD66_05415 (MtgA) [UPK79238.1]
  IOD66_08720 (MrcB) [UPK77821.1]
  IOD66_06880 [UPK77487.1]
GT56
  IOD66_10185 [UPK78089.1]
GT107+GT107
  IOD66_09410 [UPK77947.1]
GT111
  IOD66_07805 [UPK77662.1]
GT119
  IOD66_00085 (FtsW) [UPK78293.1]
  IOD66_09910 (RodA) [UPK78038.1]
GT120
  IOD66_10190 (WzyE) [UPK78090.1]
GT121
  IOD66_02325 [UPK78677.1]
GT129
  IOD66_02835 [UPK78773.1]
CE4+GH153
  IOD66_10625 (PgaB) [UPK78162.1]
CE9
  IOD66_09070 (NagA) [UPK77888.1]
CE11
  IOD66_00120 (LpxC) [UPK78300.1]
CBM13
  IOD66_10750 [UPK78183.1]
CBM48+GH13
  IOD66_06095 (GlgX) [UPK77343.1]
  IOD66_06100 (GlgB) [UPK77344.1]
CBM50
  IOD66_02300 [UPK78672.1]
  IOD66_10670 (NlpD) [UPK78170.1]
  IOD66_10660 [UPK78168.1]
  IOD66_08255 (LysM) [UPK77749.1]